A KEGG organism pathway
Organism: Bacillus pacificus (Prokaryotes > Bacteria > Bacilli > Bacillus)
The steps and any description are KEGG's general ones. This genome's genes are matched to them by orthology.
Only part of this genome's gene assignments is listed here.

## Reactions
  L-Aspartate => L-Asparagine. ATP + L-Aspartate + Ammonia <=> AMP + Diphosphate + L-Asparagine (R00483, EC 6.3.1.1). Catalysed by aspartate--ammonia ligase: asnA (LMD38_17595).
  L-Asparagine => L-Aspartate. L-Asparagine + H2O <=> L-Aspartate + Ammonia (R00485, EC 3.5.1.1). Catalysed by L-asparaginase: ansA (LMD38_18875).
  Glycine <=> L-Serine. 5,10-Methylenetetrahydrofolate + Glycine + H2O <=> Tetrahydrofolate + L-Serine (R00945, EC 2.1.2.1). Catalysed by glycine hydroxymethyltransferase: glyA (LMD38_00250).

This pathway is Cyanoamino acid metabolism - Bacillus pacificus.
KEGG pathway bpac00460
Class: Metabolism > Metabolism of other amino acids
